Glycolysis in Pseudomonas fulva 12-X

Class: Carbohydrate degradation. Proteins placed by automatic annotation (unreviewed entries).

Sub-pathway: D-glyceraldehyde 3-phosphate and glycerone phosphate from D-glucose
Step 2 of 4: glucose-6-phosphate isomerase (EC 5.3.1.9). Genes: pgi (Psefu_4331, F6A9J3), pgi (Psefu_0953, F6AAI6)
  alpha-D-glucose 6-phosphate = beta-D-fructose 6-phosphate [RHEA:11816]
Step 4 of 4: fructose-bisphosphate aldolase (EC 4.1.2.13). Genes: Psefu_0349 (F6AFZ5)
  beta-D-fructose 1,6-bisphosphate = D-glyceraldehyde 3-phosphate + dihydroxyacetone phosphate [RHEA:14729]

Sub-pathway: D-glyceraldehyde 3-phosphate from glycerone phosphate
Step 1 of 1: triose-phosphate isomerase (EC 5.3.1.1). Genes: tpiA (Psefu_3589, F6AE38)
  D-glyceraldehyde 3-phosphate = dihydroxyacetone phosphate [RHEA:18585]

Sub-pathway: pyruvate from D-glyceraldehyde 3-phosphate
Step 2 of 5: phosphoglycerate kinase (EC 2.7.2.3). Genes: pgk (Psefu_0346, F6AFZ2)
  (2R)-3-phosphoglycerate + ATP = (2R)-3-phospho-glyceroyl phosphate + ADP [RHEA:14801]
Step 3 of 5: phosphoglycerate mutase (2,3-diphosphoglycerate-dependent) (EC 5.4.2.11); phosphoglycerate mutase (2,3-diphosphoglycerate-independent) (EC 5.4.2.12). Genes: gpmI (Psefu_3906, F6AHF9)
  (2R)-2-phosphoglycerate = (2R)-3-phosphoglycerate [RHEA:15901]
Step 4 of 5: phosphopyruvate hydratase (EC 4.2.1.11). Genes: eno (Psefu_3412, F6ACC8)
  (2R)-2-phosphoglycerate = phosphoenolpyruvate + H2O [RHEA:10164]
Step 5 of 5: pyruvate kinase (EC 2.7.1.40). Genes: Psefu_1318 (F6AEG1)
  pyruvate + ATP = phosphoenolpyruvate + ADP + H(+) [RHEA:18157]
